Organism: Theobroma cacao

Inferred computationally, by protein orthology, from the curated rice pathway; names of forms and residue numbers follow that pathway's proteins.

Steps:

Step 1. Folatepolyglutamate(n)
a folylpolyglutamate(n+1) -> L-Glu + a folylpolyglutamate(n)
Location: cytosol
Enzyme or catalyst: Homologues of gamma-glutamyl hydrolase precursor (LOC_OS05G44130.1), gamma-glutamyl-peptidase activity (EC 3.4.19.9)
Where:
  L-Glu = L-glutamate(1-)
  Homologues of gamma-glutamyl hydrolase precursor (LOC_OS05G44130.1) = any of TCM_032014, TCM_032015

Genes (2): TCM_032014, TCM_032015

Pathway: Folate polyglutamylation II
Plant Reactome R-TCA-1119484; GO: tetrahydrofolylpolyglutamate biosynthetic process (GO:0046901)

Part of: Cofactor biosyntheses